CoA synthesis in Collinsella aerofaciens ERR2230147
Subsystem of AGORA2 Collinsella aerofaciens ERR2230147, a genome-scale metabolic model of Collinsella aerofaciens ERR2230147, version 2.01. It holds 8 reactions and 7 genes.

1. acyl-carrier protein synthase, EC 2.7.8.7
   apoprotein + CoA -> acyl carrier protein + H+ + adenosine 3,5-bismonophosphate(4-)  (cytosol)
   Genes: ERR2230147.contigs.RAST.CDS.99
   MetaNetX MNXR81542

2. 2 dehydropantoate 2 reductase, EC 1.1.1.169
   2-Dehydropantoate + H+ + NADPH <-> NADP+ + (R)-Pantoate  (cytosol)
   Genes: ERR2230147.contigs.RAST.CDS.1266
   MetaNetX MNXR1788

3. Pantothenate Kinase, EC 2.7.1.33
   ATP + (R)-Pantothenate -> D-4-Phosphopantothenate + ADP + H+  (cytosol)
   Genes: ERR2230147.contigs.RAST.CDS.1097 or ERR2230147.contigs.RAST.CDS.469
   Rhea 16376; KEGG R03018; MetaNetX MNXR103050

4. Phosphopantothenate-Cysteine Ligase, EC 6.3.2.-, 6.3.2.5
   D-4-Phosphopantothenate + ATP + L-cysteine -> N-((R)-4-Phosphopantothenoyl)-L-cysteine + AMP + H+ + Diphosphate  (cytosol)
   Genes: ERR2230147.contigs.RAST.CDS.1801
   Rhea 25159; KEGG R04230; MetaNetX MNXR103120

5. Phosphopantothenoylcysteine Decarboxylase, EC 4.1.1.36
   N-((R)-4-Phosphopantothenoyl)-L-cysteine + H+ -> CO2 + Pantetheine 4-phosphate  (cytosol)
   Genes: ERR2230147.contigs.RAST.CDS.1801 and ERR2230147.contigs.RAST.CDS.1801
   Rhea 16796; KEGG R03269; MetaNetX MNXR103098

6. Phosphopantetheine Adenylyltransferase (Ec 2.7.7.3)
   ATP + H+ + Pantetheine 4-phosphate -> Dephospho-CoA + Diphosphate  (cytosol)
   Genes: ERR2230147.contigs.RAST.CDS.69
   MetaNetX MNXR4514

7. Dephospho Coenzyme A Kinase, EC 2.7.1.24
   ATP + Dephospho-CoA -> ADP + CoA + H+  (cytosol)
   Genes: ERR2230147.contigs.RAST.CDS.1210
   Rhea 18248; KEGG R00130; MetaNetX MNXR97762

8. (R)-4-Phosphopantothenate:L-Cysteine Ligase Ec:6.3.2.5
   D-4-Phosphopantothenate + CTP + L-cysteine -> N-((R)-4-Phosphopantothenoyl)-L-cysteine + CMP + H+ + Diphosphate  (cytosol)
   Genes: ERR2230147.contigs.RAST.CDS.1801
   MetaNetX MNXR4400

Genes: ERR2230147.contigs.RAST.CDS.99, ERR2230147.contigs.RAST.CDS.1210, ERR2230147.contigs.RAST.CDS.1266, ERR2230147.contigs.RAST.CDS.1097, ERR2230147.contigs.RAST.CDS.469, ERR2230147.contigs.RAST.CDS.1801, ERR2230147.contigs.RAST.CDS.69